Organism: Shimia isoporae. Proteins placed by automatic annotation (unreviewed entries).

Sub-pathway: pyridoxine 5'-phosphate from D-erythrose 4-phosphate
Step 4 of 5: 4-hydroxythreonine-4-phosphate dehydrogenase (EC 1.1.1.262). Genes: pdxA (BXY66_1645, A0A4R1NWR6)
  4-(phosphooxy)-L-threonine + NAD(+) = 3-amino-2-oxopropyl phosphate + CO2 + NADH [RHEA:32275]
Step 5 of 5: pyridoxine 5'-phosphate synthase (EC 2.6.99.2). Genes: pdxJ (BXY66_3133, A0A4R1N285)
  3-amino-2-oxopropyl phosphate + 1-deoxy-D-xylulose 5-phosphate = pyridoxine 5'-phosphate + phosphate + 2 H2O + H(+) [RHEA:15265]

Pathway: pyridoxine 5'-phosphate biosynthesis (cofactor biosynthesis) in Shimia isoporae.
